Organism: Kytococcus sedentarius DSM 20547. Proteins placed by automatic annotation (unreviewed entries).

Sub-pathway: AMP from IMP
Step 1 of 2: adenylosuccinate synthase (EC 6.3.4.4). Genes: purA (Ksed_05720, C7NL97)
  IMP + L-aspartate + GTP = N(6)-(1,2-dicarboxyethyl)-AMP + GDP + phosphate + 2 H(+) [RHEA:15753]

Pathway: AMP biosynthesis via de novo pathway (purine metabolism) in Kytococcus sedentarius DSM 20547.
